Organism: Brassica rapa
Source: MapMan bin assignment (PLAZA 5.0)

Component COG1 (2):
BraA03t10094Z, BraA10t44342Z

Component COG2 (3):
BraA03t10204Z, BraA01t01551Z, BraA03t14627Z

Component COG3 (1):
BraA07t31487Z

Component COG4 (5):
BraA03t14107Z BraA03t12339Z BraA02t04916Z BraA02t08770Z BraA05t21723Z

Component COG5 (1):
BraA07t31074Z

Component COG6 (1):
BraA09t38996Z

Component COG7 (5):
BraA02t06300Z, BraA10t42999Z, BraA10t43002Z, BraA10t43007Z, BraA10t43010Z

Component COG8 (2):
BraA03t09873Z, BraA02t05109Z

MapMan bin: Vesicle trafficking > Golgi-ER retrograde trafficking > vesicle tethering > COG tethering complex
Identifier: 22.2.3.1
Parent bin: Vesicle trafficking > Golgi-ER retrograde trafficking > vesicle tethering
Child terms with annotated genes: Vesicle trafficking > Golgi-ER retrograde trafficking > vesicle tethering > COG tethering complex > component COG1 (2); Vesicle trafficking > Golgi-ER retrograde trafficking > vesicle tethering > COG tethering complex > component COG2 (3); Vesicle trafficking > Golgi-ER retrograde trafficking > vesicle tethering > COG tethering complex > component COG3 (1); Vesicle trafficking > Golgi-ER retrograde trafficking > vesicle tethering > COG tethering complex > component COG4 (5); Vesicle trafficking > Golgi-ER retrograde trafficking > vesicle tethering > COG tethering complex > component COG5 (1); Vesicle trafficking > Golgi-ER retrograde trafficking > vesicle tethering > COG tethering complex > component COG6 (1); Vesicle trafficking > Golgi-ER retrograde trafficking > vesicle tethering > COG tethering complex > component COG7 (5); Vesicle trafficking > Golgi-ER retrograde trafficking > vesicle tethering > COG tethering complex > component COG8 (2)
